L-methionine biosynthesis via de novo pathway in Sphaerochaeta globosa str. Buddy

Class: Amino-acid biosynthesis. Proteins placed by automatic annotation (unreviewed entries).

Sub-pathway: L-homoserine from L-aspartate
Step 1 of 3: aspartate kinase (EC 2.7.2.4). Genes: SpiBuddy_0848 (F0RV24)
  L-aspartate + ATP = 4-phospho-L-aspartate + ADP [RHEA:23776]
Step 1 of 3: aspartate kinase (EC 2.7.2.4); homoserine dehydrogenase (EC 1.1.1.3). Genes: SpiBuddy_1711 (F0RZI4)
  L-aspartate + ATP = 4-phospho-L-aspartate + ADP [RHEA:23776]
  L-homoserine + NAD(+) = L-aspartate 4-semialdehyde + NADH + H(+) [RHEA:15757]
  L-homoserine + NADP(+) = L-aspartate 4-semialdehyde + NADPH + H(+) [RHEA:15761]
Step 2 of 3: aspartate-semialdehyde dehydrogenase (EC 1.2.1.11). Genes: asd (SpiBuddy_1112, F0RVE5)
  L-aspartate 4-semialdehyde + phosphate + NADP(+) = 4-phospho-L-aspartate + NADPH + H(+) [RHEA:24284]

Sub-pathway: L-methionine from L-homocysteine (MetH route)
Step 1 of 1: methionine synthase (EC 2.1.1.13). Genes: SpiBuddy_0034 (F0RX30)
  (6S)-5-methyl-5,6,7,8-tetrahydrofolate + L-homocysteine = (6S)-5,6,7,8-tetrahydrofolate + L-methionine [RHEA:11172]

Sub-pathway: O-acetyl-L-homoserine from L-homoserine
Step 1 of 1: homoserine O-acetyltransferase (EC 2.3.1.31). Genes: metAA (SpiBuddy_1732, F0RWC6)
  L-homoserine + acetyl-CoA = O-acetyl-L-homoserine + CoA [RHEA:13701]
